Selenocompound metabolism in Streptococcus rubneri
Subsystem of 1234680.3 (emmamglass/ProbioticsAndWomensHealth), a genome-scale metabolic model of Streptococcus rubneri. It holds 6 reactions and 15 genes.
The model file names no subsystems; reactions are grouped by the subsystem or pathway that their identifiers have in BiGG, VMH, KEGG or MetaCyc, so a group may be only a fragment of its pathway.
Identifiers like ski:D7D50_05830 are KEGG genes, often of other species, which seem to stand in for this genome's matching genes.

reaction | equation | compartment | EC | gene rule | PMID
O-phosphorylhomoserine phosphate-lyase (adding selenocysteine) | Selenocysteine + O-Phosphorylhomoserine ⇌ Selenocystathionine + Phosphate | cytosol | 2.5.1.48 | ski:D7D50_05830 | -
Selenocystathionine L-homocysteine-lyase (deaminating) | H2O + Selenocystathionine ⇌ NH3 + Pyruvate + Selenohomocysteine | cytosol | 4.4.1.8 | sig:N596_04810 | -
5-methyltetrahydropteroyltri-L-glutamate:L-selenohomocysteine Se-methyltransferase | 5-Methyltetrahydropteroyltri-L-glutamate + Selenohomocysteine ⇌ Tetrahydropteroyltri-L-glutamate + Selenomethionine | cytosol | 2.1.1.13, 2.1.1.14 | daa:AKL17_2636 or ski:D7D50_05035 | -
ATP:selenate adenylyltransferase | Selenate + ATP ⇌ PPi + Adenylylselenate | cytosol | 2.7.7.4 | gur:Gura_3828 or fer:FNB15_04195 or rpe:RPE_1761 or cfm:BJL90_12025 or bob:GN304_01215 or bvl:BF3285c1_0489 | -
Hydrogen selenide:NADP+ oxidoreductase | Selenite + 3 NADPH + 4 H+ ⇌ Selenide + 3 H2O + 3 NADP | cytosol | 1.8.1.-, 1.8.1.9 | sig:N596_09570 or tfa:BW733_11380 or mhad:B586_16720 or pdq:CL55_00015450 or ran:Riean_0106 | -
methaneselenol:NADP+ oxidoreductase | Methylselenic acid + 2 NADPH + 3 H+ ⇌ Methaneselenol + 2 H2O + 2 NADP | cytosol | 1.8.1.9 | sig:N596_09570 or tfa:BW733_11380 or mhad:B586_16720 or pdq:CL55_00015450 or ran:Riean_0106 | -